Urea degradation in Tsukamurella tyrosinosolvens

Class: Nitrogen metabolism. Proteins placed by automatic annotation (unreviewed entries).

Sub-pathway: CO(2) and NH(3) from urea (urease route)
Step 1 of 1: urease (EC 3.5.1.5). Genes: ureA (SAMN04489793_1977, A0A1H4RDE6), ureB (SAMN04489793_1978, A0A1H4RDL4), ureC (SAMN04489793_1979, A0A1H4RDR4)
  urea + 2 H2O + H(+) = hydrogencarbonate + 2 NH4(+) [RHEA:20557]
